# Protein modification > lipidation > glycophosphatidylinositol (GPI) anchor addition > GPI transamidase complex > component PIG-U

Organism: Marchantia polymorpha
Source: MapMan bin assignment (PLAZA 5.0)

Genes assigned to this bin (1):
- Mapoly0001s0316

Identifier: 18.3.4.2.4
Parent bin: Protein modification > lipidation > glycophosphatidylinositol (GPI) anchor addition > GPI transamidase complex
